Pathway: Galactose metabolism - Pseudomonas parafulva
KEGG pathway ppv00052
Organism: Pseudomonas parafulva (Prokaryotes > Bacteria > other Gammaproteobacteria > Pseudomonas)
Projected from a reference pathway through KEGG orthologs, so not all of it need apply to this organism.
Class: Metabolism > Carbohydrate metabolism

[Reactions]
* UDP-alpha-D-galactose <=> UDP-glucose. UDP-glucose <=> UDP-alpha-D-galactose (R00291, EC 5.1.3.2). Catalysed by UDP-glucose 4-epimerase: NJ69_16060.
* alpha-D-Glucose <=> alpha-D-Glucose 6-phosphate. ATP + alpha-D-Glucose <=> ADP + alpha-D-Glucose 6-phosphate (R01786, EC 2.7.1.2). Catalysed by glucokinase: NJ69_01620.
* D-Glucose 1-phosphate <=> UDP-glucose. UTP + D-Glucose 1-phosphate <=> Diphosphate + UDP-glucose (R00289, EC 2.7.7.9). Catalysed by UTP--glucose-1-phosphate uridylyltransferase: NJ69_09635.
* D-Glucose 1-phosphate <=> alpha-D-Glucose 6-phosphate (R00959, EC 5.4.2.2). Catalysed by phosphoglucomutase: NJ69_08420; phosphomannomutase / phosphoglucomutase: NJ69_18405.
